superpathway of gibberellin GA12 biosynthesis

Organism: Carica papaya
Source: PapayaCyc enzyme list, placed on PMN pathways by enzyme name (computationally predicted pathway/genome database)

Reactions in order:
[ent-kaurene biosynthesis I]
1. geranylgeranyl diphosphate => (-)-ent-copalyl diphosphate (EC 5.5.1.13; 5.5.1.13-RXN)
   enzyme: ent-copalyl diphosphate synthase, encoded by EVM.TU.SUPERCONTIG_52.43
2. (-)-ent-copalyl diphosphate => diphosphate + ent-kaurene (EC 4.2.3.19; 4.2.3.19-RXN)
   enzyme: ent-kaurene synthase, encoded by EVM.TU.SUPERCONTIG_32.88, EVM.TU.SUPERCONTIG_32.89
[GA12 biosynthesis]
3. H+ + ent-kaurene + dioxygen + NADPH => H2O + NADP+ + ent-kaurenol (EC 1.14.13.78; 1.14.13.78-RXN)
   enzyme: ent-kaur-16-ene oxidase, encoded by EVM.TU.SUPERCONTIG_357.4, EVM.TU.SUPERCONTIG_357.5, EVM.TU.SUPERCONTIG_357.6
4. ent-kaurenol + NADPH + H+ + dioxygen => ent-kaurenal + NADP+ + 2 H2O (EC 1.14.13.78; RXN-5242)
   enzyme: ent-kaurenol 19-dehydrogenase, encoded by EVM.TU.SUPERCONTIG_357.4, EVM.TU.SUPERCONTIG_357.5, EVM.TU.SUPERCONTIG_357.6
5. ent-kaurenal + NADPH + dioxygen => ent-kaur-16-en-19-oate + NADP+ + H2O (EC 1.14.13.78; RXN-7580)
   enzyme: ent-kaurenal 19-hydroxylase, encoded by EVM.TU.SUPERCONTIG_357.4, EVM.TU.SUPERCONTIG_357.5, EVM.TU.SUPERCONTIG_357.6
6. H+ + ent-kaur-16-en-19-oate + dioxygen + NADPH => ent-7α-hydroxykaur-16-en-19-oate + H2O + NADP+ (EC 1.14.13.79; 1.14.13.79-RXN)
   enzyme: ent-kaurenoate monooxygenase, encoded by EVM.TU.SUPERCONTIG_6.156, EVM.TU.SUPERCONTIG_6.157, EVM.TU.SUPERCONTIG_1243.1, EVM.TU.SUPERCONTIG_133.16, EVM.TU.SUPERCONTIG_17.196, EVM.TU.SUPERCONTIG_17.197, EVM.TU.SUPERCONTIG_17.198, EVM.TU.SUPERCONTIG_189.32, EVM.TU.SUPERCONTIG_189.33, EVM.TU.SUPERCONTIG_189.34, EVM.TU.SUPERCONTIG_189.35
7. ent-7α-hydroxykaur-16-en-19-oate + NADPH + H+ + dioxygen => gibberellin A12-aldehyde + NADP+ + 2 H2O (EC 1.14.13.79; RXN1F-160)
   no enzyme is linked to this step in the database
8. gibberellin A12-aldehyde + NADPH + dioxygen => gibberellin A12 + NADP+ + H2O (EC 1.14.13.79; RXN1F-161)
   enzyme: GA12-aldehyde monooxygenase, encoded by EVM.TU.SUPERCONTIG_6.156, EVM.TU.SUPERCONTIG_6.157, EVM.TU.SUPERCONTIG_1243.1, EVM.TU.SUPERCONTIG_133.16, EVM.TU.SUPERCONTIG_17.196, EVM.TU.SUPERCONTIG_17.197, EVM.TU.SUPERCONTIG_17.198, EVM.TU.SUPERCONTIG_189.32, EVM.TU.SUPERCONTIG_189.33, EVM.TU.SUPERCONTIG_189.34, EVM.TU.SUPERCONTIG_189.35

Genes (17): EVM.TU.SUPERCONTIG_52.43, EVM.TU.SUPERCONTIG_32.88, EVM.TU.SUPERCONTIG_32.89, EVM.TU.SUPERCONTIG_357.4, EVM.TU.SUPERCONTIG_357.5, EVM.TU.SUPERCONTIG_357.6, EVM.TU.SUPERCONTIG_6.156, EVM.TU.SUPERCONTIG_6.157, EVM.TU.SUPERCONTIG_1243.1, EVM.TU.SUPERCONTIG_133.16, EVM.TU.SUPERCONTIG_17.196, EVM.TU.SUPERCONTIG_17.197, EVM.TU.SUPERCONTIG_17.198, EVM.TU.SUPERCONTIG_189.32, EVM.TU.SUPERCONTIG_189.33, EVM.TU.SUPERCONTIG_189.34, EVM.TU.SUPERCONTIG_189.35

Identifier: PWY-5053
Pathway class: Gibberellin and Gibberellin Precursor Biosynthesis
Sub-pathways: GA12 biosynthesis; ent-kaurene biosynthesis I
Linked pathways: geranylgeranyl diphosphate -> geranylgeranyl diphosphate biosynthesis
Evidence in the reference record: computational

Summary (from the reference record of this pathway):
Note: The existence of this superpathway in poplar has been computationally predicted. A preliminary review by a curator indicates that the pathway might be relevant in poplar. Most importantly, GA12, which is derived from ent-kaurene, and many of its downstream products have been detected in Populus species [PMID 10888850, 11941469, 11867101, 19228336] and the steps of GA12 biosynthesis appear to be conserved among higher plants [PMID 16236158]. In addition, there is evidence for the transcription of a putative ent-copalyl diphosphate synthase in Populus tremula [PMID 16236158]. Nevertheless, the existence of this pathway in poplar has not been experimentally verified. For more information on the pathway please refer to the corresponding PlantCyc pathway linked to this page and please refer to the component subpathways linked to this pathway.
